Organism: Nonomuraea wenchangensis. Proteins placed by automatic annotation (unreviewed entries).

Member: aconitate hydratase (EC 4.2.1.3). Genes: SAMN05421811_10562 (A0A1I0IP09)
  citrate = D-threo-isocitrate [RHEA:10336]
Member: 3-isopropylmalate dehydratase (EC 4.2.1.33). Genes: leuC (SAMN05421811_102589, A0A1I0D6I5)
  (2R,3S)-3-isopropylmalate = (2S)-2-isopropylmalate [RHEA:32287]

Pathway: propanoate degradation (organic acid metabolism) in Nonomuraea wenchangensis.
